A KEGG organism pathway
Organism: Empidonax traillii (willow flycatcher) (Eukaryotes > Animals > Birds > Passeriformes)
The steps and any description are KEGG's general ones. This genome's genes are matched to them by orthology.

[Reaction sequence 1]
1. L-Glutamate => 4-Aminobutanoate. L-Glutamate <=> 4-Aminobutanoate + CO2 (R00261, EC 4.1.1.15). Catalysed by glutamate decarboxylase: GAD2 (114060313), GAD1 (114073770).
2. 4-Aminobutanoate <=> Succinate semialdehyde. 4-Aminobutanoate + 2-Oxoglutarate <=> Succinate semialdehyde + L-Glutamate (R01648, EC 2.6.1.19). Catalysed by 4-aminobutyrate aminotransferase / (S)-3-amino-2-methylpropionate transaminase: ABAT (114058636).
3. Succinate semialdehyde => Succinate. Succinate semialdehyde + NAD+ + H2O <=> Succinate + NADH + H+ (R00713, EC 1.2.1.24). Catalysed by succinate-semialdehyde dehydrogenase: ALDH5A1 (114069831).

[Further reactions]
* L-Glutamate <=> Ammonia + 2-Oxoglutarate. L-Glutamate + NAD+ + H2O <=> 2-Oxoglutarate + Ammonia + NADH + H+ (R00243, EC 1.4.1.3). Catalysed by glutamate dehydrogenase (NAD(P)+): GLUD1 (114063570).
* L-Glutamate <=> Ammonia + 2-Oxoglutarate. L-Glutamate + NADP+ + H2O <=> 2-Oxoglutarate + Ammonia + NADPH + H+ (R00248, EC 1.4.1.3). Catalysed by glutamate dehydrogenase (NAD(P)+): GLUD1.
* L-Glutamate => L-Glutamine. ATP + L-Glutamate + Ammonia <=> ADP + Orthophosphate + L-Glutamine (R00253, EC 6.3.1.2). Catalysed by glutamine synthetase: GLUL (114063530), 114067148.
* L-Glutamine => Ammonia + L-Glutamate. L-Glutamine + H2O <=> L-Glutamate + Ammonia (R00256, EC 3.5.1.2, 6.3.5.5). Catalysed by glutaminase: 114066917, 114057457; carbamoyl-phosphate synthase / aspartate carbamoyltransferase / dihydroorotase: CAD (114069993).
* Ammonia => Carbamoyl phosphate. 2 ATP + Ammonia + CO2 + H2O <=> 2 ADP + Orthophosphate + Carbamoyl phosphate (R00149, EC 6.3.4.16). Catalysed by carbamoyl-phosphate synthase (ammonia): CPS1 (114059416).
* L-Glutamine => Carbamoyl phosphate. 2 ATP + L-Glutamine + HCO3- + H2O <=> 2 ADP + Orthophosphate + L-Glutamate + Carbamoyl phosphate (R00575, EC 6.3.5.5). Catalysed by carbamoyl-phosphate synthase / aspartate carbamoyltransferase / dihydroorotase: CAD.
* 2-Oxoglutaramate => 2-Oxoglutarate. 2-Oxoglutaramate + H2O <=> 2-Oxoglutarate + Ammonia (R00269, EC 3.5.1.3). Catalysed by omega-amidase: NIT2 (114068469).
* L-Glutamine => D-Glucosamine 6-phosphate. L-Glutamine + D-Fructose 6-phosphate <=> L-Glutamate + D-Glucosamine 6-phosphate (R00768, EC 2.6.1.16). Catalysed by glutamine---fructose-6-phosphate transaminase (isomerizing): GFPT1 (114069176), GFPT2 (114065217).
* L-Glutamine => 5-Phosphoribosylamine. 5-Phosphoribosylamine + Diphosphate + L-Glutamate <=> L-Glutamine + 5-Phospho-alpha-D-ribose 1-diphosphate + H2O (R01072, EC 2.4.2.14). Catalysed by amidophosphoribosyltransferase: PPAT (114058313).
* (S)-1-Pyrroline-5-carboxylate <=> L-Glutamate. (S)-1-Pyrroline-5-carboxylate + NAD+ + 2 H2O <=> L-Glutamate + NADH + H+ (R00707, EC 1.2.1.88). Catalysed by 1-pyrroline-5-carboxylate dehydrogenase: ALDH4A1 (114066857).
* (S)-1-Pyrroline-5-carboxylate <=> L-Glutamate. (S)-1-Pyrroline-5-carboxylate + NADP+ + 2 H2O <=> L-Glutamate + NADPH + H+ (R00708, EC 1.2.1.88). Catalysed by 1-pyrroline-5-carboxylate dehydrogenase: ALDH4A1.
* Citrate => beta-Citryl-L-glutamate. ATP + Citrate + L-Glutamate <=> ADP + Orthophosphate + beta-Citryl-L-glutamate (R10677, EC 6.3.1.17). Catalysed by beta-citrylglutamate/N-acetylaspartylglutamate synthase: RIMKLB (114069342).
* L-Alanine <=> Pyruvate. L-Alanine + 2-Oxoglutarate <=> Pyruvate + L-Glutamate (R00258, EC 2.6.1.2). Catalysed by alanine transaminase: 114072215, 114060381, 114073360.
* L-Alanine => Pyruvate. L-Alanine + Glyoxylate <=> Pyruvate + Glycine (R00369, EC 2.6.1.44). Catalysed by alanine-glyoxylate transaminase / (R)-3-amino-2-methylpropionate-pyruvate transaminase: AGXT2 (114066149); alanine-glyoxylate transaminase / serine-glyoxylate transaminase / serine-pyruvate transaminase: AGXT (114064512).
* 2-Oxosuccinamate => Oxaloacetate. 2-Oxosuccinamate + H2O <=> Oxaloacetate + Ammonia (R00348, EC 3.5.1.3). Catalysed by omega-amidase: NIT2.
* L-Aspartate <=> Oxaloacetate. L-Aspartate + 2-Oxoglutarate <=> Oxaloacetate + L-Glutamate (R00355, EC 2.6.1.1). Catalysed by aspartate aminotransferase, cytoplasmic: GOT1 (114070981); aspartate aminotransferase, mitochondrial: GOT2 (114063436).
* D-Aspartate => Oxaloacetate. D-Aspartate + H2O + Oxygen <=> Oxaloacetate + Ammonia + Hydrogen peroxide (R00359, EC 1.4.3.1). Catalysed by D-aspartate oxidase: DDO (114066683).
* L-Asparagine => L-Aspartate. L-Asparagine + H2O <=> L-Aspartate + Ammonia (R00485, EC 3.5.1.1). Catalysed by L-asparaginase / beta-aspartyl-peptidase: ASRGL1 (114057624).
* L-Aspartate => N-Acetyl-L-aspartate. Acetyl-CoA + L-Aspartate <=> CoA + N-Acetyl-L-aspartate (R00487, EC 2.3.1.17). Catalysed by aspartate N-acetyltransferase: ASPNAT (114059975).
* N-Acetyl-L-aspartate => L-Aspartate. N-Acetyl-L-aspartate + H2O <=> Acetate + L-Aspartate (R00488, EC 3.5.1.15). Catalysed by aspartoacylase: ASPA (114061227).
* L-Aspartate <=> L-Asparagine. ATP + L-Aspartate + L-Glutamine + H2O <=> AMP + Diphosphate + L-Asparagine + L-Glutamate (R00578, EC 6.3.5.4). Catalysed by asparagine synthase (glutamine-hydrolysing): ASNS (114073084).
* L-Aspartate => N6-(1,2-Dicarboxyethyl)-AMP. GTP + IMP + L-Aspartate <=> GDP + Orthophosphate + N6-(1,2-Dicarboxyethyl)-AMP (R01135, EC 6.3.4.4). Catalysed by adenylosuccinate synthase: ADSS2 (114059164), ADSS1 (114066724).
* N6-(1,2-Dicarboxyethyl)-AMP => Fumarate. N6-(1,2-Dicarboxyethyl)-AMP <=> Fumarate + AMP (R01083, EC 4.3.2.2). Catalysed by adenylosuccinate lyase: ADSL (114055350).
* L-Aspartate => N-Carbamoyl-L-aspartate. Carbamoyl phosphate + L-Aspartate <=> Orthophosphate + N-Carbamoyl-L-aspartate (R01397, EC 2.1.3.2). Catalysed by carbamoyl-phosphate synthase / aspartate carbamoyltransferase / dihydroorotase: CAD.
* L-Aspartate => N-(L-Arginino)succinate. ATP + L-Citrulline + L-Aspartate <=> AMP + Diphosphate + N-(L-Arginino)succinate (R01954, EC 6.3.4.5). Catalysed by argininosuccinate synthase: ASS1 (114054575).
* N-(L-Arginino)succinate => Fumarate. N-(L-Arginino)succinate <=> Fumarate + L-Arginine (R01086, EC 4.3.2.1). Catalysed by argininosuccinate lyase: 114060503, 114060504.
* N-Acetyl-L-aspartate => N-Acetylaspartylglutamate. ATP + N-Acetyl-L-aspartate + L-Glutamate <=> ADP + Orthophosphate + N-Acetylaspartylglutamate (R10678, EC 6.3.2.41). Catalysed by beta-citrylglutamate/N-acetylaspartylglutamate synthase: RIMKLB.
* N-Acetylaspartylglutamate => N-Acetyl-L-aspartate. N-Acetylaspartylglutamate + H2O <=> N-Acetyl-L-aspartate + L-Glutamate (R10687, EC 3.4.17.21). Catalysed by glutamate carboxypeptidase II (folate hydrolase 1): FOLH1B (114063504).
* N-Acetylaspartylglutamylglutamate => N-Acetylaspartylglutamate. N-Acetylaspartylglutamylglutamate + H2O <=> N-Acetylaspartylglutamate + L-Glutamate (R10688, EC 3.4.17.21). Catalysed by glutamate carboxypeptidase II (folate hydrolase 1): FOLH1B.

[Compounds on the reference map, across all species]
Ammonia; Pyruvate; L-Glutamate; 2-Oxoglutarate; Oxaloacetate; L-Alanine; Succinate; L-Aspartate; L-Glutamine; Fumarate; L-Asparagine; Citrate; Carbamoyl phosphate; Succinate semialdehyde; 4-Aminobutanoate; D-Glucosamine 6-phosphate; D-Aspartate; N-Carbamoyl-L-aspartate; 2-Oxoglutaramate; N-Acetyl-L-aspartate; 2-Oxosuccinamate; 5-Phosphoribosylamine; N-(L-Arginino)succinate; N6-(1,2-Dicarboxyethyl)-AMP; (S)-1-Pyrroline-5-carboxylate; N-Acetylaspartylglutamate; beta-Citryl-L-glutamate; N-Acetylaspartylglutamylglutamate

Name of this pathway: Alanine, aspartate and glutamate metabolism - Empidonax traillii (willow flycatcher)
KEGG pathway etl00250
Class: Metabolism > Amino acid metabolism

[Modules complete in this genome]
* GABA (gamma-Aminobutyrate) shunt (M00027)

[Related pathways]
* Glycolysis / Gluconeogenesis; Citrate cycle (TCA cycle); Arginine biosynthesis; Purine metabolism; Pyrimidine metabolism; Glycine, serine and threonine metabolism; Arginine and proline metabolism; Histidine metabolism; beta-Alanine metabolism; D-Amino acid metabolism; Glutathione metabolism; Amino sugar and nucleotide sugar metabolism; Pyruvate metabolism; Glyoxylate and dicarboxylate metabolism; Butanoate metabolism; Nicotinate and nicotinamide metabolism; Pantothenate and CoA biosynthesis; Porphyrin metabolism; Nitrogen metabolism
